Pathway: Aminoacyl-tRNA biosynthesis - Sulfitobacter rhodophyticola
KEGG pathway srhd00970
Organism: Sulfitobacter rhodophyticola (Prokaryotes > Bacteria > Alphaproteobacteria > Sulfitobacter)
Genes are placed on KEGG's reference pathway by orthology. The organism may not use every step.
Only part of this genome's gene assignments is listed here.
Class: Genetic Information Processing > Translation

Reactions:
- L-Tyrosine => L-Tyrosyl-tRNA(Tyr). ATP + L-Tyrosine + tRNA(Tyr) <=> AMP + Diphosphate + L-Tyrosyl-tRNA(Tyr) (R02918, EC 6.1.1.1). Catalysed by tyrosyl-tRNA synthetase: tyrS (AB4X18_06155).
- L-Asparaginyl-tRNA(Asn) => L-Aspartyl-tRNA(Asn). L-Asparaginyl-tRNA(Asn) + L-Glutamate + Orthophosphate + ADP <=> L-Aspartyl-tRNA(Asn) + L-Glutamine + ATP + H2O (R04212, EC 6.3.5.6). Catalysed by aspartyl-tRNA(Asn)/glutamyl-tRNA(Gln) amidotransferase subunit B: gatB (AB4X18_07295); aspartyl-tRNA(Asn)/glutamyl-tRNA(Gln) amidotransferase subunit C: gatC (AB4X18_07795).
- Glutaminyl-tRNA => L-Glutamyl-tRNA(Gln). Glutaminyl-tRNA + L-Glutamate + Orthophosphate + ADP <=> L-Glutamyl-tRNA(Gln) + L-Glutamine + ATP + H2O (R03905, EC 6.3.5.7). Catalysed by aspartyl-tRNA(Asn)/glutamyl-tRNA(Gln) amidotransferase subunit B: gatB; aspartyl-tRNA(Asn)/glutamyl-tRNA(Gln) amidotransferase subunit C: gatC.
- L-Proline => L-Prolyl-tRNA(Pro). ATP + L-Proline + tRNA(Pro) <=> AMP + Diphosphate + L-Prolyl-tRNA(Pro) (R03661, EC 6.1.1.15). Catalysed by prolyl-tRNA synthetase: proS (AB4X18_02155).
- L-Glutamate => L-Glutamyl-tRNA(Glu). tRNA(Glu) + L-Glutamate + ATP <=> L-Glutamyl-tRNA(Glu) + Diphosphate + AMP (R05578, EC 6.1.1.17). Catalysed by glutamyl-tRNA synthetase: gltX (AB4X18_06540), gltX (AB4X18_11700).

Other genes on the map:
- AB4X18_05845: tRNA-Asn [K14220]
